Organism: Triticum turgidum
Source: MapMan bin assignment (PLAZA 5.0)

Genes assigned to this bin (4):
TRITD3Bv1G056500, TRITD3Av1G051830, TRITD1Av1G200580, TRITD3Av1G051860

MapMan bin: Lipid metabolism > lipid degradation > fatty acid degradation > auxiliary degradation activities > dodecenoyl-CoA isomerase
Identifier: 5.7.3.5.1
Parent bin: Lipid metabolism > lipid degradation > fatty acid degradation > auxiliary degradation activities
